3-deoxy-D-manno-octulosonate biosynthesis in Pseudomonas simiae

Class: Carbohydrate biosynthesis. Proteins placed by automatic annotation (unreviewed entries).

Sub-pathway: 3-deoxy-D-manno-octulosonate from D-ribulose 5-phosphate
Step 2 of 3: 3-deoxy-8-phosphooctulonate synthase (EC 2.5.1.55). Genes: kdsA (PS417_06305, A0A1N7U844)
  D-arabinose 5-phosphate + phosphoenolpyruvate + H2O = 3-deoxy-alpha-D-manno-2-octulosonate-8-phosphate + phosphate [RHEA:14053]
